Phosphate and sulfur in Cupriavidus pauculus KF709
Subsystem of EMBL GEMs Cupriavidus pauculus KF709, a genome-scale metabolic model of Cupriavidus pauculus KF709. It holds 7 reactions and 1 gene.
The model file names no subsystems; reactions are grouped by the subsystem or pathway that their identifiers have in BiGG, VMH, KEGG or MetaCyc, so a group may be only a fragment of its pathway.

1. FMN dependent monooxygenase  ethanesulfonate (FDMO1)
   O2 + Ethanesulfonate + Flavin mononucleotide reduced -> Acetaldehyde + FMN + H+ + H2O + Sulfite  (cytosol)
   Genes: WP_061958242.1

2. FmnRD dependent monooxygenase  methanesulfonate (FDMO_1)
   Methanesulfonate + O2 + Flavin mononucleotide reduced -> Formaldehyde + FMN + H+ + H2O + Sulfite  (cytosol)
   Genes: WP_061958242.1

3. FMN dependent monooxygenase  butanesulfonate (FDMO2_1)
   O2 + Butanesulfonate + Flavin mononucleotide reduced -> Butanal + FMN + H+ + H2O + Sulfite  (cytosol)
   Genes: WP_061958242.1

4. FMN dependent monooxygenase  hexanesulfonate (FDMO3_1)
   O2 + Flavin mononucleotide reduced + Hexanesulfonate -> FMN + H+ + H2O + Sulfite + Hexanal  (cytosol)
   Genes: WP_061958242.1

5. FMN dependent monooxygenase  taurine (FDMO4_1)
   O2 + Taurine + Flavin mononucleotide reduced -> FMN + H+ + H2O + Sulfite + Aminoacetaldehyde  (cytosol)
   Genes: WP_061958242.1

6. FMN dependent monooxygenase  sulfoacetate (FDMO5_1)
   O2 + Flavin mononucleotide reduced + Sulfoacetate -> FMN + Glyoxylate + H+ + H2O + Sulfite  (cytosol)
   Genes: WP_061958242.1

7. FMN dependent monooxygenase  isethionate (FDMO6_1)
   O2 + Flavin mononucleotide reduced + Isethionate -> FMN + Glycolaldehyde + H+ + H2O + Sulfite  (cytosol)
   Genes: WP_061958242.1